Non-phosphorylated Entner-Doudoroff pathway in Methanocella arvoryzae MRE50

Genome GCF_000063445.1 (Euryarchaeota); 3 of 11 orthologous groups present.

- Gdh, Glucose 1-dehydrogenase (COG1063; EC 1.1.1.47): RCI_RS04380 (WP_012035189.1, 397 aa), RCI_RS08850 (WP_012036089.1, 359 aa)
  (1) D-glucose + NADP(+) = D-glucono-1,5-lactone + NADPH + H(+). (2) D-glucose + NAD(+) = D-glucono-1,5-lactone + NADH + H(+)
- Gnl, Gluconolactonase (COG3386; EC 3.1.1.17): RCI_RS15770 (WP_012036038.1, 673 aa)
  D-glucono-1,5-lactone + H2O = D-gluconate + H(+)
- GckA, Glycerate 2-kinase (COG2379; EC 2.7.1.165): RCI_RS02795 (WP_048197913.1, 452 aa)
  (R)-glycerate + ATP = (2R)-2-phosphoglycerate + ADP + H(+)
Not found in this genome: Gld (COG2303), GntK (COG3265), GntF (COG1070), Gad (COG4948), CutA (COG1529), CutB (COG1319), CutC (COG2080), GarK (COG1929)
